Organism: Zoysia japonica ssp. nagirizaki
Source: MapMan bin assignment (PLAZA 5.0)

Genes assigned to this bin (7):
Zjn_sc00003.1.g15120.1.am.mkhc Zjn_sc00019.1.g02980.1.sm.mkhc Zjn_sc00020.1.g04960.1.sm.mkhc Zjn_sc00026.1.g01880.1.sm.mkhc Zjn_sc00065.1.g01360.1.sm.mkhc Zjn_sc00088.1.g01440.1.sm.mkhc Zjn_sc00105.1.g01290.1.sm.mkhc

MapMan bin: RNA biosynthesis > transcriptional regulation > Homeobox  transcription factor superfamily > transcription factor (HD-ZIP III)
Identifier: 15.5.3.2
Parent bin: RNA biosynthesis > transcriptional regulation > Homeobox  transcription factor superfamily
